Pathway: Vitamin B6 metabolism - Mesorhizobium onobrychidis
KEGG pathway moh00750
Organism: Mesorhizobium onobrychidis (Prokaryotes > Bacteria > Alphaproteobacteria > Mesorhizobium)
The steps and any description are KEGG's general ones. This genome's genes are matched to them by orthology.
Class: Metabolism > Metabolism of cofactors and vitamins

## Pyridoxal phosphate biosynthesis, erythrose-4P => pyridoxal-P (module M00124, partly present)
1) D-Erythrose 4-phosphate <=> 4-Phospho-D-erythronate. Reaction R01825. No gene is listed for this step.
2) 4-Phospho-D-erythronate <=> 2-Oxo-3-hydroxy-4-phosphobutanoate. Reaction R04210. No gene is listed for this step.
3) 2-Oxo-3-hydroxy-4-phosphobutanoate <=> O-Phospho-4-hydroxy-L-threonine. O-Phospho-4-hydroxy-L-threonine + 2-Oxoglutarate <=> 2-Oxo-3-hydroxy-4-phosphobutanoate + L-Glutamate (R05085, EC 2.6.1.52). Catalysed by phosphoserine aminotransferase: IHQ72_06100, IHQ72_33575.
4) O-Phospho-4-hydroxy-L-threonine => 2-Amino-3-oxo-4-phosphonooxybutyrate. O-Phospho-4-hydroxy-L-threonine + NAD+ <=> 2-Amino-3-oxo-4-phosphonooxybutyrate + NADH + H+ (R05681, EC 1.1.1.262). Catalysed by 4-hydroxythreonine-4-phosphate dehydrogenase: pdxA (IHQ72_21215).
5) 2-Amino-3-oxo-4-phosphonooxybutyrate => 3-Amino-2-oxopropyl phosphate. 2-Amino-3-oxo-4-phosphonooxybutyrate <=> 3-Amino-2-oxopropyl phosphate + CO2 (R07406, EC 1.1.1.262). Catalysed by 4-hydroxythreonine-4-phosphate dehydrogenase: pdxA.
6) 3-Amino-2-oxopropyl phosphate => Pyridoxine phosphate. 3-Amino-2-oxopropyl phosphate + 1-Deoxy-D-xylulose 5-phosphate <=> Pyridoxine phosphate + Orthophosphate + 2 H2O (R05838, EC 2.6.99.2). Catalysed by pyridoxine 5-phosphate synthase: IHQ72_17335.
7) Pyridoxine phosphate => Pyridoxal phosphate. Pyridoxine phosphate + Oxygen <=> Hydrogen peroxide + Pyridoxal phosphate (R00278, EC 1.4.3.5). Catalysed by pyridoxamine 5'-phosphate oxidase: pdxH (IHQ72_29795).

## Further reactions
* O-Phospho-4-hydroxy-L-threonine => 4-Hydroxy-L-threonine. O-Phospho-4-hydroxy-L-threonine + H2O <=> 4-Hydroxy-L-threonine + Orthophosphate (R05086, EC 4.2.3.1). Catalysed by threonine synthase: IHQ72_29105.
* Pyridoxine <=> Pyridoxal. Pyridoxine + NADP+ <=> Pyridoxal + NADPH + H+ (R01708, EC 1.1.1.65). Catalysed by pyridoxine 4-dehydrogenase: IHQ72_23855.
* Pyridoxal => Pyridoxal phosphate. ATP + Pyridoxal <=> ADP + Pyridoxal phosphate (R00174, EC 2.7.1.35). Catalysed by pyridoxine kinase: pdxY (IHQ72_05210).
* Pyridoxine <=> Pyridoxal. Pyridoxine + Oxygen <=> Pyridoxal + Hydrogen peroxide (R01711, EC 1.4.3.5). Catalysed by pyridoxamine 5'-phosphate oxidase: pdxH.
* Pyridoxine => Pyridoxine phosphate. ATP + Pyridoxine <=> ADP + Pyridoxine phosphate (R01909, EC 2.7.1.35). Catalysed by pyridoxine kinase: pdxY.
* Pyridoxamine phosphate => Pyridoxal phosphate. Pyridoxamine phosphate + H2O + Oxygen <=> Pyridoxal phosphate + Ammonia + Hydrogen peroxide (R00277, EC 1.4.3.5). Catalysed by pyridoxamine 5'-phosphate oxidase: pdxH.
* Pyridoxamine <=> Pyridoxal. Pyridoxamine + H2O + Oxygen <=> Pyridoxal + Ammonia + Hydrogen peroxide (R01710, EC 1.4.3.5). Catalysed by pyridoxamine 5'-phosphate oxidase: pdxH.
* Pyridoxamine <=> Pyridoxal. Pyridoxamine + Pyruvate <=> Pyridoxal + L-Alanine (R01712, EC 2.6.1.30). Catalysed by pyridoxamine---pyruvate transaminase: IHQ72_23485.
* Pyridoxamine => Pyridoxamine phosphate. ATP + Pyridoxamine <=> ADP + Pyridoxamine phosphate (R02493, EC 2.7.1.35). Catalysed by pyridoxine kinase: pdxY.
